Menaquinone biosynthesis in Brachypodius melanocephalos

Class: Quinol/quinone metabolism. Proteins placed by automatic annotation (unreviewed entries).

Member: 4-hydroxybenzoate polyprenyltransferase (EC 2.5.1.39). Genes: Ubiad1 (BRAATR_R02048, A0A7K7MLL4)
  menadiol + (2E,6E,10E)-geranylgeranyl diphosphate = menaquinol-4 + diphosphate [RHEA:74083]
  all-trans-decaprenyl diphosphate + 4-hydroxybenzoate = 4-hydroxy-3-(all-trans-decaprenyl)benzoate + diphosphate [RHEA:44564]
